Sopen06g031890 targets
Solanum pennellii, PlantRegMap

Method: promoter scan with the factor's binding motif, no further support

Genes with the motif in their promoter (373):
Sopen00g001200, Sopen00g001250, Sopen00g001590, Sopen00g002190, Sopen00g002800, Sopen00g002920, Sopen00g003480, Sopen00g003490, Sopen00g004570, Sopen00g006140, Sopen00g006160, Sopen00g006170, Sopen00g006260, Sopen00g006640, Sopen00g006910, Sopen00g007240, Sopen00g008590, Sopen00g009050, Sopen00g009260, Sopen00g011260, Sopen00g011550, Sopen00g013250, Sopen00g013310, Sopen00g013910, Sopen01g001500,
Sopen01g002920, Sopen01g004190, Sopen01g005730, Sopen01g006330, Sopen01g010260, Sopen01g010520, Sopen01g013600, Sopen01g014570, Sopen01g014910, Sopen01g016630, Sopen01g016710, Sopen01g017340, Sopen01g017500, Sopen01g018060, Sopen01g022850, Sopen01g022920, Sopen01g023560, Sopen01g026350, Sopen01g028400, Sopen01g028760, Sopen01g028940, Sopen01g029520, Sopen01g031540, Sopen01g034220, Sopen01g039790,
Sopen01g046620, Sopen01g047500, Sopen01g048550, Sopen01g048600, Sopen01g051480, Sopen01g053750, Sopen02g002410, Sopen02g002480, Sopen02g002510, Sopen02g003030, Sopen02g003390, Sopen02g004960, Sopen02g005020, Sopen02g005030, Sopen02g005040, Sopen02g005050, Sopen02g005070, Sopen02g006840, Sopen02g006930, Sopen02g006940, Sopen02g007410, Sopen02g008140, Sopen02g008160, Sopen02g008190, Sopen02g010010,
Sopen02g012530, Sopen02g014110, Sopen02g014670, Sopen02g014960, Sopen02g017000, Sopen02g018760, Sopen02g018800, Sopen02g019590, Sopen02g026170, Sopen02g026370, Sopen02g028390, Sopen02g028810, Sopen02g029930, Sopen02g032360, Sopen02g034450, Sopen02g035260, Sopen02g035640, Sopen02g036600, Sopen02g038230, Sopen03g001430, Sopen03g002200, Sopen03g005190, Sopen03g005650, Sopen03g006820, Sopen03g008140,
Sopen03g008770, Sopen03g009460, Sopen03g010750, Sopen03g012650, Sopen03g013160, Sopen03g013490, Sopen03g013570, Sopen03g014320, Sopen03g014370, Sopen03g017270, Sopen03g018350, Sopen03g019360, Sopen03g020330, Sopen03g021390, Sopen03g021970, Sopen03g023590, Sopen03g027170, Sopen03g035670, Sopen03g036790, Sopen03g037210, Sopen03g040200, Sopen03g041330, Sopen04g003290, Sopen04g010140, Sopen04g010480,
Sopen04g011460, Sopen04g014740, Sopen04g014910, Sopen04g015100, Sopen04g016560, Sopen04g016870, Sopen04g017780, Sopen04g020760, Sopen04g021670, Sopen04g030970, Sopen04g035240, Sopen05g004530, Sopen05g004540, Sopen05g006240, Sopen05g009400, Sopen05g009500, Sopen05g009960, Sopen05g010130, Sopen05g010920, Sopen05g011620, Sopen05g011630, Sopen05g012500, Sopen05g012640, Sopen05g013110, Sopen05g013940,
Sopen05g015010, Sopen05g015120, Sopen05g015480, Sopen05g015560, Sopen05g016800, Sopen05g017120, Sopen05g017620, Sopen05g017900, Sopen05g017960, Sopen05g017970, Sopen05g023080, Sopen05g024380, Sopen05g026750, Sopen05g027280, Sopen05g029280, Sopen05g029440, Sopen05g030060, Sopen05g032280, Sopen05g034260, Sopen06g003260, Sopen06g003760, Sopen06g005000, Sopen06g005010, Sopen06g005210, Sopen06g005780,
Sopen06g005950, Sopen06g006710, Sopen06g008050, Sopen06g011080, Sopen06g012610, Sopen06g015640, Sopen06g021760, Sopen06g022520, Sopen06g024970, Sopen06g027130, Sopen06g027290, Sopen06g030960, Sopen06g030970, Sopen06g033370, Sopen06g033610, Sopen06g035340, Sopen07g001420, Sopen07g001960, Sopen07g002300, Sopen07g002540, Sopen07g002910, Sopen07g004390, Sopen07g005320, Sopen07g005440, Sopen07g006890,
Sopen07g007080, Sopen07g008330, Sopen07g008620, Sopen07g008630, Sopen07g009830, Sopen07g010600, Sopen07g010950, Sopen07g011020, Sopen07g011530, Sopen07g012400, Sopen07g012450, Sopen07g015170, Sopen07g015250, Sopen07g015600, Sopen07g017900, Sopen07g018100, Sopen07g018470, Sopen07g020240, Sopen07g020680, Sopen07g021140, Sopen07g022350, Sopen07g023220, Sopen07g027110, Sopen07g028970, Sopen07g032030,
Sopen07g032360, Sopen07g034200, Sopen07g034700, Sopen08g002170, Sopen08g003060, Sopen08g004180, Sopen08g005300, Sopen08g006020, Sopen08g006430, Sopen08g008840, Sopen08g009600, Sopen08g011430, Sopen08g012700, Sopen08g013500, Sopen08g014060, Sopen08g014620, Sopen08g017440, Sopen08g017970, Sopen08g019070, Sopen08g020140, Sopen08g020680, Sopen08g021570, Sopen08g023770, Sopen08g025510, Sopen08g027750,
Sopen08g029150, Sopen08g030560, Sopen09g002130, Sopen09g002150, Sopen09g002520, Sopen09g003500, Sopen09g006130, Sopen09g007920, Sopen09g010410, Sopen09g010760, Sopen09g011720, Sopen09g011890, Sopen09g012400, Sopen09g014060, Sopen09g014500, Sopen09g014570, Sopen09g014720, Sopen09g014730, Sopen09g015310, Sopen09g017280, Sopen09g018110, Sopen09g019130, Sopen09g019300, Sopen09g019320, Sopen09g022280,
Sopen09g023460, Sopen09g028320, Sopen09g031250, Sopen09g032420, Sopen09g032800, Sopen10g001370, Sopen10g001870, Sopen10g002490, Sopen10g002630, Sopen10g002790, Sopen10g003720, Sopen10g005010, Sopen10g005160, Sopen10g006220, Sopen10g007570, Sopen10g009120, Sopen10g009200, Sopen10g009820, Sopen10g010120, Sopen10g010240, Sopen10g010320, Sopen10g010350, Sopen10g011160, Sopen10g011590, Sopen10g012180,
Sopen10g013190, Sopen10g014320, Sopen10g014340, Sopen10g014600, Sopen10g015190, Sopen10g015350, Sopen10g017430, Sopen10g018340, Sopen10g018520, Sopen10g018530, Sopen10g018580, Sopen10g019050, Sopen10g023760, Sopen10g024360, Sopen10g026500, Sopen10g026800, Sopen10g030100, Sopen10g030520, Sopen10g030830, Sopen10g031330, Sopen10g031450, Sopen10g033700, Sopen10g035340, Sopen11g001410, Sopen11g002180,
Sopen11g003250, Sopen11g006000, Sopen11g011510, Sopen11g012230, Sopen11g013620, Sopen11g015310, Sopen11g015480, Sopen11g015650, Sopen11g017770, Sopen11g018080, Sopen11g018710, Sopen11g018910, Sopen11g020230, Sopen11g020260, Sopen11g024550, Sopen11g024560, Sopen11g026990, Sopen11g027200, Sopen11g030370, Sopen12g001750, Sopen12g007010, Sopen12g007110, Sopen12g009460, Sopen12g009570, Sopen12g011310,
Sopen12g011590, Sopen12g013180, Sopen12g014020, Sopen12g014730, Sopen12g016820, Sopen12g018300, Sopen12g018580, Sopen12g018810, Sopen12g019160, Sopen12g019380, Sopen12g019620, Sopen12g025930, Sopen12g026950, Sopen12g027130, Sopen12g028150, Sopen12g028280, Sopen12g028500, Sopen12g030380, Sopen12g031170, Sopen12g032240, Sopen12g032420, Sopen12g032430, Sopen12g033130
